methylglyoxal degradation I

Organism: Zea mays Ky21
Source: MaizeGDB_E2P2_Ky21 E2P2 pathway table (computationally predicted pathway/genome database)

Identifier: PWY-5386
Pathway class: Methylglyoxal Detoxification
Linked pathways: pyruvate -> pyruvate decarboxylation to acetyl CoA; methylglyoxal -> L-threonine degradation III (to methylglyoxal)
Evidence in the reference record: experimental

Summary (from the reference record of this pathway):
General Information: The glyoxalase system consists of two enzymes, lactoylglutathione lyase (glyoxalase I, EC 4.4.1.5) and hydroxyacylglutathione hydrolase (glyoxalase II, EC 3.1.2.6) that act coordinately to convert a variety of α-keto aldehydes into hydroxyacids in the presence of glutathione. Glyoxalase I, a Zn(II) or Ni(II) metalloprotein, is capable of forming (2-hydroxyacyl)-glutathione from a variety of α-ketoaldehydes in the presence of glutathione. These glutathione thiolesters are then hydrolyzed by glyoxalase II to form free hydroxyacids and simultaneously regenerate glutathione. The glyoxalase system has been found in all organisms studied to date; however, its exact role in the cell has still not been clearly defined. Although glyoxalase I and II can utilize a number of 2-oxoaldehydes, the primary physiological substrate of the glyoxalase system appears to be methylglyoxal (MG), a cytotoxic compound formed primarily as a byproduct of carbohydrate and lipid metabolism [PMID 2021650, 7213621, 8805566]. MG is both mutagenic and cytotoxic: it reacts with DNA to form modified guanylate residues and interstrand crosslinks; MG also reacts with proteins to form glycosylamine derivatives of arginine and lysine and hemithioacetals with cysteines. Therefore it has been postulated that one of the main roles of the glyoxalase system is the glutathione-based detoxification of MG.

Reactions in order:
1. methylglyoxal + glutathione => (R)-S-lactoylglutathione (EC 4.4.1.5; GLYOXI-RXN)
   enzyme: lactoylglutathione lyase, encoded by Zm00031ab034390, Zm00031ab069190, Zm00031ab089850, Zm00031ab113350, Zm00031ab178010, Zm00031ab200110, Zm00031ab247070, Zm00031ab281480, Zm00031ab295490, Zm00031ab430640
   follows step 2
2. (R)-S-lactoylglutathione + H2O => H+ + glutathione + (R)-lactate (EC 3.1.2.6; GLYOXII-RXN)
   enzyme: hydroxyacylglutathione hydrolase, encoded by Zm00031ab016410, Zm00031ab026670, Zm00031ab129630, Zm00031ab132530, Zm00031ab331940
3. a ubiquinone + (R)-lactate [in] => a ubiquinol + pyruvate [in] (EC 1.1.5.12; DLACTDEHYDROGFAD-RXN; location: inner membrane (sensu Gram-negative Bacteria))
   enzyme: D-lactate dehydrogenase (quinone), encoded by Zm00031ab121370

Genes (16): Zm00031ab034390, Zm00031ab069190, Zm00031ab089850, Zm00031ab113350, Zm00031ab178010, Zm00031ab200110, Zm00031ab247070, Zm00031ab281480, Zm00031ab295490, Zm00031ab430640, Zm00031ab016410, Zm00031ab026670, Zm00031ab129630, Zm00031ab132530, Zm00031ab331940, Zm00031ab121370
